Pathway: Chloroalkane and chloroalkene degradation - Pelodictyon phaeoclathratiforme
KEGG pathway pph00625
Organism: Pelodictyon phaeoclathratiforme (Prokaryotes > Bacteria > Chlorobiota > Pelodictyon)
Genes are placed on KEGG's reference pathway by orthology. The organism may not use every step.
Class: Metabolism > Xenobiotics biodegradation and metabolism

## Reactions
- Chloroacetaldehyde => Chloroacetic acid. Chloroacetaldehyde + NAD+ + H2O <=> Chloroacetic acid + NADH + H+ (R05286, EC 1.2.1.3). Catalysed by aldehyde dehydrogenase (NAD+): Ppha_2489.
- trans-3-Chloroallyl aldehyde => trans-3-Chloroacrylic acid. trans-3-Chloroallyl aldehyde + H2O <=> trans-3-Chloroacrylic acid + 2 H+ (R05237, EC 1.2.1.3). Catalysed by aldehyde dehydrogenase (NAD+): Ppha_2489.
- cis-3-Chloroallyl aldehyde => cis-3-Chloroacrylic acid. cis-3-Chloroallyl aldehyde + H2O <=> cis-3-Chloroacrylic acid + 2 H+ (R05238, EC 1.2.1.3). Catalysed by aldehyde dehydrogenase (NAD+): Ppha_2489.
- Acetylene => Ethylene. Acetylene + Reduced ferredoxin + 2 H+ + ATP + H2O <=> Ethylene + Oxidized ferredoxin + ADP + Orthophosphate (R05496, EC 1.18.6.1). Catalysed by nitrogenase molybdenum-iron protein alpha chain: Ppha_1952; nitrogenase iron protein NifH: Ppha_1949; nitrogenase molybdenum-iron protein beta chain: Ppha_1953.

## Compounds on the reference map, across all species
CO2; Acetyl-CoA; Glyoxylate; Formate; Formaldehyde; Acetaldehyde; Glycolate; Oxalate; 3-Oxopropanoate; CO; Ethylene glycol; Acetylene; Dichloromethane; Ethylene; Ethylene oxide; trans-1,3-Dichloropropene; cis-1,3-Dichloropropene; trans-3-Chloro-2-propene-1-ol; cis-3-Chloro-2-propene-1-ol; trans-3-Chloroallyl aldehyde; trans-3-Chloroacrylic acid; cis-3-Chloroacrylic acid; 1,2-Dichloroethane; 2-Chloroethanol; Chloroacetaldehyde; Chloroacetic acid; Tetrachloroethene; Trichloroethene; trans-1,2-Dichloroethene; cis-1,2-Dichloroethene; Vinyl chloride; Trichloroethanol; TCE epoxide; Dichloroacetate; Trichloroacetate; Chloral; cis-3-Chloroallyl aldehyde; 1,1,1-Trichloroethane; 1,1-Dichloroethane; Chloroethane; Chloroethylene oxide; 2-Hydroxyethyl-CoM; 2-Chloro-2-hydroxyethyl-CoM

## Related pathways
- Pyruvate metabolism; Glyoxylate and dicarboxylate metabolism; Methane metabolism
